Pathway: Nonribosomal peptide structures - Geomonas diazotrophica
KEGG pathway gnt01054
Organism: Geomonas diazotrophica (Prokaryotes > Bacteria > Thermodesulfobacteriota > Geomonas)
Derived from the reference map by orthology, which does not show that the pathway is active here.
Class: Metabolism > Metabolism of terpenoids and polyketides

## Genes
* KP003_13455: amino acid racemase [K01779; EC 5.1.1.13]
